Organism: Telmatocola sphagniphila. Proteins placed by automatic annotation (unreviewed entries).

Sub-pathway: D-glyceraldehyde 3-phosphate and acetaldehyde from 2-deoxy-alpha-D-ribose 1-phosphate
Step 2 of 2: deoxyribose-phosphate aldolase (EC 4.1.2.4). Genes: deoC (KIH39_04205, A0A8E6B8K7)
  2-deoxy-D-ribose 5-phosphate = D-glyceraldehyde 3-phosphate + acetaldehyde [RHEA:12821]

Pathway: 2-deoxy-D-ribose 1-phosphate degradation (carbohydrate degradation) in Telmatocola sphagniphila.
